GMP biosynthesis in Romboutsia weinsteinii

Class: Purine metabolism. Proteins placed by automatic annotation (unreviewed entries).

Sub-pathway: GMP from XMP (L-Gln route)
Step 1 of 1: GMP synthase (glutamine-hydrolyzing) (EC 6.3.5.2). Genes: guaA (CHL78_014815, A0A371J0D9)
  XMP + L-glutamine + ATP + H2O = GMP + L-glutamate + AMP + diphosphate + 2 H(+) [RHEA:11680]
